(R)-mevalonate biosynthesis in Danio rerio

Class: Metabolic intermediate biosynthesis. Proteins placed by automatic annotation (unreviewed entries).

Sub-pathway: (R)-mevalonate from acetyl-CoA
Step 2 of 3: hydroxymethylglutaryl-CoA synthase (EC 2.3.3.10). Genes: hmgcs1 (A0A0R4IQG1)
  acetoacetyl-CoA + acetyl-CoA + H2O = (3S)-3-hydroxy-3-methylglutaryl-CoA + CoA + H(+) [RHEA:10188]
Step 3 of 3: hydroxymethylglutaryl-CoA reductase (NADPH) (EC 1.1.1.34). Genes: hmgcra (A9JSZ0), hmgcrb (Q58ER2)
  (R)-mevalonate + 2 NADP(+) + CoA = (3S)-3-hydroxy-3-methylglutaryl-CoA + 2 NADPH + 2 H(+) [RHEA:15989]

Not placed at a step:
Other members. Genes: hmgcra (A0A8M2BCT2)
